Tetrahydrofolate biosynthesis in Aurantimicrobium photophilum

Class: Cofactor biosynthesis. Proteins placed by automatic annotation (unreviewed entries).

Sub-pathway: 2-amino-4-hydroxy-6-hydroxymethyl-7,8-dihydropteridine diphosphate from 7,8-dihydroneopterin triphosphate
Step 3 of 4: dihydroneopterin aldolase (EC 4.1.2.25). Genes: AURMO_00129 (A0A2Z3RV80)
  7,8-dihydroneopterin = 6-hydroxymethyl-7,8-dihydropterin + glycolaldehyde [RHEA:10540]
Step 4 of 4: 2-amino-4-hydroxy-6-hydroxymethyldihydropteridine diphosphokinase (EC 2.7.6.3). Genes: AURMO_00130 (A0A2Z3RW17)
  6-hydroxymethyl-7,8-dihydropterin + ATP = (7,8-dihydropterin-6-yl)methyl diphosphate + AMP + H(+) [RHEA:11412]

Sub-pathway: 7,8-dihydrofolate from 2-amino-4-hydroxy-6-hydroxymethyl-7,8-dihydropteridine diphosphate and 4-aminobenzoate
Step 1 of 2: dihydropteroate synthase (EC 2.5.1.15). Genes: AURMO_00128 (A0A2Z3S0Y9)
  (7,8-dihydropterin-6-yl)methyl diphosphate + 4-aminobenzoate = 7,8-dihydropteroate + diphosphate [RHEA:19949]
